MapMan bin: Phytohormone action > signalling peptides > NCRP (non-cysteine-rich-peptide) category > PNP-peptide activity > PNP precursor polypeptide
Species: Setaria italica
Database: MapMan bin assignment (PLAZA 5.0)
Identifier: 11.10.1.12.1
Parent bin: Phytohormone action > signalling peptides > NCRP (non-cysteine-rich-peptide) category > PNP-peptide activity

Genes assigned to this bin (3):
- Seita.2G240600
- Seita.6G189900
- Seita.9G186500
